Fatty acid activation in Legionella maceachernii ATCC 35300
Subsystem of EMBL GEMs Legionella maceachernii ATCC 35300, a genome-scale metabolic model of Legionella maceachernii ATCC 35300. It holds 5 reactions and 1 gene.
The model file names no subsystems; reactions are grouped by the subsystem or pathway that their identifiers have in BiGG, VMH, KEGG or MetaCyc, so a group may be only a fragment of its pathway.

1. Fatty acid  CoA ligase  hexadecanoate (FACOAL160), EC 6.2.1.3
   ATP + CoA + Hexadecanoate (n-C16:0) -> AMP + Palmitoyl-CoA (n-C16:0CoA) + Diphosphate  (cytosol)
   Genes: WP_058452893.1

2. Fatty acid  CoA ligase  hexadecenoate (FACOAL161)
   ATP + CoA + Hexadecenoate (n-C16:1) -> AMP + Hexadecenoyl-CoA (n-C16:1CoA) + Diphosphate  (cytosol)
   Genes: WP_058452893.1

3. Fatty acid  CoA ligase  octadecanoate (FACOAL180), EC 6.2.1.3
   ATP + CoA + Octadecanoate (n-C18:0) -> AMP + Diphosphate + Stearoyl-CoA (n-C18:0CoA)  (cytosol)
   Genes: WP_058452893.1

4. Fatty acid  CoA ligase  octadecenoate (FACOAL181)
   ATP + CoA + Octadecenoate (n-C18:1) -> AMP + Octadecenoyl-CoA (n-C18:1CoA) + Diphosphate  (cytosol)
   Genes: WP_058452893.1

5. Fatty-acid--CoA ligase (octanoate) (FACOAL80), EC 6.2.1.3
   ATP + CoA + Octanoate (n-C8:0) -> AMP + Octanoyl-CoA (n-C8:0CoA) + Diphosphate  (cytosol)
   Genes: WP_058452893.1